Exchange and demand reactions in Caminibacter mediatlanticus TB 2
Subsystem of EMBL GEMs Caminibacter mediatlanticus TB 2, a genome-scale metabolic model of Caminibacter mediatlanticus TB 2. It holds 101 reactions.

Boundary reactions, extracellular space, both ways: (S)-Propane-1,2-diol; H2O; H+; 2-Phosphoglycolate; L-Leucine; 3'-AMP; 3'-cmp; 3'-GMP; 3'-UMP; 4-Hydroxybenzaldehyde; L-Alanine; Chloride; L-alanine-D-glutamate-meso-2,6-diaminoheptanedioate-D-alanine; 5-Methylthio-D-ribose; 4-Aminobutanoate; Acetaldehyde; Acetate; Phosphate; Ammonium; Adenine; D-Alanine; L-Threonine; L-Arginine; Cys-Gly; N-Acetyl-D-glucosamine(anhydrous)N-Acetylmuramic acid; D Arabinose; Fe3+; L-Lysine; Ornithine; L-Aspartate; Potassium; Methanol; Butyrate (n-C4:0); Benzaldehyde; Benzoate; Calcium; Citrate; Magnesium; Mn2+; Co2+; Zinc; Succinate; Formate; Oxalate; CO2; Cu2+; O2; L-Glutamate; DTMP; Hexadecanoate (n-C16:0); Octadecenoate (n-C18:1); Tetradecanoate (n-C14:0); Ethanolamine; Ethanol; H2; Fe2+; Enterochelin; Fe-enterobactin; D-Glucose 1-phosphate; Sn-Glycero-3-phosphoethanolamine; D-Glucose 6-phosphate; D-Glucuronate; D-Glyceraldehyde; Glycerol; Guanine; Hydrogen sulfide; Protoheme; 4-Hydroxyphenylacetate; Hypoxanthine; L-Isoleucine; Myo-Inositol; KDO(2)-lipid IV(A); D-Mannose 6-phosphate; Molybdate; Undecaprenyl diphosphate; Nitrous oxide; Nitrogen; Nitrite; Nitrate; Undecaprenyl diphosphate galactose-rhamnose-mannose-abequose-acetyl; Octanoate (n-C8:0); Propionate (n-C3:0); Phenylpropanoate; Putrescine; Pyruvate; Sulfate; L-Valine; Ribitol; Spermidine; Urea; Sulfite; Sulfur; Thiamin; Toluene; Tetradecenoate (n-C14:1); Undecaprenyl phosphate.
Boundary reactions, cytosol, leaves the system: 2-Octaprenyl-6-hydroxyphenol; 4-Hydroxy-benzyl alcohol; Bis-molybdopterin guanine dinucleotide; (2R,4S)-2-methyl-2,3,3,4-tetrahydroxytetrahydrofuran; Siroheme.